# RNA processing > messenger ribonucleoparticle (mRNP) export > TREX/THO mRNP trafficking complex > helicase (UAP56)

Organism: Helianthus annuus
Source: MapMan bin assignment (PLAZA 5.0)

Genes assigned to this bin (3):
- HanXRQChr16g0510851
- HanXRQChr16g0500441
- HanXRQChr11g0353631

Identifier: 16.10.1.3
Parent bin: RNA processing > messenger ribonucleoparticle (mRNP) export > TREX/THO mRNP trafficking complex
